# Stilbenoid, diarylheptanoid and gingerol biosynthesis - Amborella trichopoda
KEGG pathway atr00945
Organism: Amborella trichopoda (Eukaryotes > Plants > Basal angiosperms > Amborella family)
Genes are placed on KEGG's reference pathway by orthology. The organism may not use every step.
Class: Metabolism > Biosynthesis of other secondary metabolites

Stilbenoids are a group of phenolic compounds, biosynthetically interrelated through their common origin from a C6-C2-C6 intermediate, such as resveratol found in grapes. Stilbenoids can also exist as glycosides (e.g., piceid). Combretastatins are potentially useful stilbenoid natural products with known antitumor activity. Diarylheptanoid is a compound group having phenyl rings at 1,7 positions of n-heptane (C6-C7-C6), such as curcumin found in the ginger family. [6]-Gingerol is a major active component of ginger and has diverse pharmacologic effects.

Reactions:
  Cinnamoyl-CoA => p-Coumaroyl-CoA. Cinnamoyl-CoA + [Reduced NADPH---hemoprotein reductase] + Oxygen <=> p-Coumaroyl-CoA + [Oxidized NADPH---hemoprotein reductase] + H2O (R08815, EC 1.14.14.91). Catalysed by trans-cinnamate 4-monooxygenase: C4H (18432337), 18440762.
  p-Coumaroyl-CoA => 4-Coumaroylshikimate. p-Coumaroyl-CoA + Shikimate <=> CoA + 4-Coumaroylshikimate (R02416, EC 2.3.1.133). Catalysed by shikimate O-hydroxycinnamoyltransferase: 18421837, 18429415, 18429417, 18429419, 18429420, 18429888, 18434870, 18434871, 18442729, 18442780.
  4-Coumaroylshikimate => 5-O-Caffeoylshikimic acid. 4-Coumaroylshikimate + [Reduced NADPH---hemoprotein reductase] + Oxygen <=> 5-O-Caffeoylshikimic acid + [Oxidized NADPH---hemoprotein reductase] + H2O (R06582, EC 1.14.14.96). Catalysed by 5-O-(4-coumaroyl)-D-quinate 3'-monooxygenase: CYP98A3 (18427105), 18441256.
  5-O-Caffeoylshikimic acid => Caffeoyl-CoA. 5-O-Caffeoylshikimic acid + CoA <=> Caffeoyl-CoA + Shikimate (R07433, EC 2.3.1.133). Catalysed by shikimate O-hydroxycinnamoyltransferase: 18421837, 18429415, 18429417, 18429419, 18429420, 18429888, 18434870, 18434871, 18442729, 18442780.
  Caffeoyl-CoA => Feruloyl-CoA. S-Adenosyl-L-methionine + Caffeoyl-CoA <=> S-Adenosyl-L-homocysteine + Feruloyl-CoA (R01942, EC 2.1.1.104). Catalysed by caffeoyl-CoA O-methyltransferase: 18443741, 18443743, 18443744, 18443747, CCOAOMT1 (18446300).
  p-Coumaroyl-CoA => p-Coumaroyl quinic acid. p-Coumaroyl-CoA + Quinate <=> CoA + p-Coumaroyl quinic acid (R07432, EC 2.3.1.133). Catalysed by shikimate O-hydroxycinnamoyltransferase: 18421837, 18429415, 18429417, 18429419, 18429420, 18429888, 18434870, 18434871, 18442729, 18442780.
  p-Coumaroyl quinic acid => Chlorogenate. p-Coumaroyl quinic acid + [Reduced NADPH---hemoprotein reductase] + Oxygen <=> Chlorogenate + [Oxidized NADPH---hemoprotein reductase] + H2O (R04342, EC 1.14.14.96). Catalysed by 5-O-(4-coumaroyl)-D-quinate 3'-monooxygenase: CYP98A3, 18441256.
  Chlorogenate => Caffeoyl-CoA. Caffeoyl-CoA + Quinate <=> CoA + Chlorogenate (R01945, EC 2.3.1.133). Catalysed by shikimate O-hydroxycinnamoyltransferase: 18421837, 18429415, 18429417, 18429419, 18429420, 18429888, 18434870, 18434871, 18442729, 18442780.
